Heme O biosynthesis in Aequorivita ciconiae

Class: Porphyrin-containing compound metabolism. Proteins placed by automatic annotation (unreviewed entries).

Sub-pathway: heme O from protoheme
Step 1 of 1: heme o synthase (EC 2.5.1.141). Genes: cyoE (EI546_09485, A0A410G3X0)
  heme b + (2E,6E)-farnesyl diphosphate + H2O = Fe(II)-heme o + diphosphate [RHEA:28070]
